One subsystem of EMBL GEMs Thioflexothrix psekupsii D3, a genome-scale metabolic model of Thioflexothrix psekupsii D3: 12 reactions and 11 genes.
The model file names no subsystems; reactions are grouped by the subsystem or pathway that their identifiers have in BiGG, VMH, KEGG or MetaCyc, so a group may be only a fragment of its pathway.

- L-Aspartate 4-semialdehyde + NADP+ + Phosphate <=> 4-Phospho-L-aspartate + H+ + NADPH in the cytosol. Aspartate-semialdehyde dehydrogenase (EC 1.2.1.11), encoded by WP_086486554.1.
- L-Aspartate + ATP <=> 4-Phospho-L-aspartate + ADP in the cytosol. Aspartate kinase (EC 2.7.2.4), encoded by WP_086488178.1.
- L-Allo-threonine + NADP+ <=> L-2-Amino-3-oxobutanoate + H+ + NADPH in the cytosol. L-allo-threonine dehydrogenase (EC 1.1.1.381), no gene assigned.
- L-Aspartate 4-semialdehyde + Pyruvate => 2,3-Dihydrodipicolinate + H+ + 2 H2O in the cytosol. Dihydrodipicolinate synthase, encoded by WP_086488345.1.
- 2,3-Dihydrodipicolinate + H+ + NADPH => NADP+ + 2,3,4,5-Tetrahydrodipicolinate in the cytosol. Dihydrodipicolinate reductase (NADPH) (EC 1.3.1.26), encoded by WP_086487741.1.
- H2O + Succinyl-CoA + 2,3,4,5-Tetrahydrodipicolinate => CoA + N-Succinyl-2-L-amino-6-oxoheptanedioate in the cytosol. Tetrahydrodipicolinate succinylase (EC 2.3.1.117), encoded by WP_086487299.1.
- 2-Oxoglutarate + N-Succinyl-LL-2,6-diaminoheptanedioate <=> L-Glutamate + N-Succinyl-2-L-amino-6-oxoheptanedioate in the cytosol. Succinyldiaminopimelate transaminase (EC 2.6.1.17), encoded by WP_086489340.1.
- ATP + L-Homoserine => ADP + H+ + O-Phospho-L-homoserine in the cytosol. Homoserine kinase (EC 2.7.1.39), encoded by WP_086487838.1.
- H2O + O-Phospho-L-homoserine => Phosphate + L-Threonine in the cytosol. Threonine synthase (EC 4.2.3.1), encoded by WP_086487680.1.
- H2O + N-Succinyl-LL-2,6-diaminoheptanedioate => LL-2,6-Diaminoheptanedioate + Succinate in the cytosol. Succinyl-diaminopimelate desuccinylase (EC 3.5.1.18), encoded by WP_086486794.1.
- LL-2,6-Diaminoheptanedioate <=> Meso-2,6-Diaminoheptanedioate in the cytosol. Diaminopimelate epimerase (EC 5.1.1.7), encoded by WP_086487667.1.
- Meso-2,6-Diaminoheptanedioate + H+ => CO2 + L-Lysine in the cytosol. Diaminopimelate decarboxylase (EC 4.1.1.20), encoded by WP_086487102.1.

Genes: WP_086486554.1, WP_086488178.1, WP_086487102.1, WP_086487667.1, WP_086487741.1, WP_086488345.1, WP_086487838.1, WP_086486794.1, WP_086489340.1, WP_086487299.1, WP_086487680.1

Subsystem: Threonine and Lysine Metabolism